L-histidine degradation into L-glutamate in Hyphomonas chukchiensis

Class: Amino-acid degradation. Proteins placed by automatic annotation (unreviewed entries).

Sub-pathway: N-formimidoyl-L-glutamate from L-histidine
Step 1 of 3: histidine ammonia-lyase (EC 4.3.1.3). Genes: hutH (HY30_08270, A0A062UBS6)
  L-histidine = trans-urocanate + NH4(+) [RHEA:21232]
Step 2 of 3: urocanate hydratase (EC 4.2.1.49). Genes: hutU (HY30_08280, A0A062UGE2)
  4-imidazolone-5-propanoate = trans-urocanate + H2O [RHEA:13101]
Step 3 of 3: imidazolonepropionase (EC 3.5.2.7). Genes: hutI (HY30_08265, A0A062UA28)
  4-imidazolone-5-propanoate + H2O = N-formimidoyl-L-glutamate [RHEA:23660]
